DTDP-L-rhamnose biosynthesis in Vreelandella rituensis

Class: Carbohydrate biosynthesis. Proteins placed by automatic annotation (unreviewed entries).

Member: dTDP-4-dehydrorhamnose 3,5-epimerase (EC 5.1.3.13). Genes: rfbC (DU506_20630, A0A368TN53), rfbC (DU506_16210, A0A368TXB1)
  dTDP-4-dehydro-6-deoxy-alpha-D-glucose = dTDP-4-dehydro-beta-L-rhamnose [RHEA:16969]
Member: dTDP-4-dehydrorhamnose reductase (EC 1.1.1.133). Genes: rfbD (DU506_20555, A0A368TMH5)
  dTDP-beta-L-rhamnose + NADP(+) = dTDP-4-dehydro-beta-L-rhamnose + NADPH + H(+) [RHEA:21796]
